Methylglyoxal degradation in Mesorhizobium waimense

Class: Secondary metabolite metabolism. Proteins placed by automatic annotation (unreviewed entries).

Sub-pathway: (R)-lactate from methylglyoxal
Step 2 of 2: hydroxyacylglutathione hydrolase (EC 3.1.2.6). Genes: gloB (D3227_21380, A0A3A5KJC0)
  an S-(2-hydroxyacyl)glutathione + H2O = a 2-hydroxy carboxylate + glutathione + H(+) [RHEA:21864]

Not placed at a step:
Other members. Genes: gloA (D3227_27375, A0A3A5KAX6)
